Organism: Trifolium pratense
Source: MapMan bin assignment (PLAZA 5.0)

Subgroup 1 (2):
TPR.G21509 TPR.G29489

MapMan bin: Protein modification > lipidation > N-terminal myristoylation
Identifier: 18.3.1
Parent bin: Protein modification > lipidation
Child terms with annotated genes: Protein modification > lipidation > N-terminal myristoylation > N-myristoyltransferase (2)
